A KEGG organism pathway
Organism: Uruburuella testudinis (Prokaryotes > Bacteria > Betaproteobacteria > Uruburuella)
The steps and any description are KEGG's general ones. This genome's genes are matched to them by orthology.
Only part of this genome's gene assignments is listed here.

[Genes]
  dnaK (LVJ83_12475): molecular chaperone DnaK [K04043]
  groL (LVJ83_12245): chaperonin GroEL [K04077; EC 5.6.1.7]

This pathway is Integrated stress response (ISR) signaling pathway - Uruburuella testudinis.
KEGG pathway ute04156
Class: Cellular Processes > Cell growth and death
